Glycogen biosynthesis in Corynebacterium halotolerans YIM 70093 = DSM 44683

Class: Glycan biosynthesis. Proteins placed by automatic annotation (unreviewed entries).

Member: glucose-1-phosphate adenylyltransferase (EC 2.7.7.27). Genes: glgC (A605_05665, M1MWM3)
  alpha-D-glucose 1-phosphate + ATP + H(+) = ADP-alpha-D-glucose + diphosphate [RHEA:12120]
Other members. Genes: glgB (A605_06250, M1P6G1)
